A KEGG organism pathway
Organism: Thermus brockianus (Prokaryotes > Bacteria > Deinococcota > Thermus)
Genes are placed on KEGG's reference pathway by orthology. The organism may not use every step.

## Reaction sequence 1 (genes listed for only part of it)
1) Sulfate <=> Adenylyl sulfate. ATP + Sulfate <=> Diphosphate + Adenylyl sulfate (R00529, EC 2.7.7.4). Catalysed by sulfate adenylyltransferase: sat (A0O31_01823).
2) Adenylyl sulfate => 3'-Phosphoadenylyl sulfate. Reaction R00509. No gene is listed for this step.
3) 3'-Phosphoadenylyl sulfate => Sulfite. Thioredoxin + 3'-Phosphoadenylyl sulfate <=> Thioredoxin disulfide + Sulfite + Adenosine 3',5'-bisphosphate (R02021, EC 1.8.4.8). Catalysed by phosphoadenosine phosphosulfate reductase: A0O31_01826.
4) Sulfite <=> Hydrogen sulfide. Hydrogen sulfide + 6 Oxidized ferredoxin + 3 H2O <=> Sulfite + 6 Reduced ferredoxin + 6 H+ (R00859, EC 1.8.7.1). Catalysed by sulfite reductase (ferredoxin): A0O31_01829.

## Further reactions
  O-Acetyl-L-serine + Hydrogen sulfide => L-Cysteine. O-Acetyl-L-serine + Hydrogen sulfide <=> L-Cysteine + Acetate (R00897, EC 2.5.1.47). Catalysed by cysteine synthase: A0O31_01129.
  Thiosulfate => Sulfate. Thiosulfate + 5 H2O + 8 Ferricytochrome c <=> 2 Sulfate + 8 Ferrocytochrome c + 10 H+ (R10151). Catalysed by L-cysteine S-thiosulfotransferase: A0O31_00636, A0O31_00641; L-cysteine S-thiosulfotransferase: A0O31_00637; S-sulfosulfanyl-L-cysteine sulfohydrolase: A0O31_00638; sulfane dehydrogenase subunit SoxC: A0O31_00632; sulfur-oxidizing protein SoxY: A0O31_00643; sulfur-oxidizing protein SoxZ: A0O31_00642; S-disulfanyl-L-cysteine oxidoreductase SoxD: A0O31_00631.
  3'-Phosphoadenylyl sulfate => Adenylyl sulfate. 3'-Phosphoadenylyl sulfate + H2O <=> Adenylyl sulfate + Orthophosphate (R00508, EC 3.1.3.7). Catalysed by bifunctional oligoribonuclease and PAP phosphatase NrnA: A0O31_00526.
  Sulfite => Sulfate. Sulfite + Oxygen + H2O <=> Sulfate + Hydrogen peroxide (R00533, EC 1.8.3.1). Catalysed by sulfite oxidase: A0O31_00694.
  O-Succinyl-L-homoserine + Hydrogen sulfide => Succinate + L-Homocysteine. O-Succinyl-L-homoserine + Hydrogen sulfide <=> L-Homocysteine + Succinate (R01288, EC 2.5.1.48). Catalysed by cystathionine gamma-synthase: A0O31_00619.
  Hydrogen sulfide => Polysulfide. n Hydrogen sulfide + n Quinone <=> Polysulfide + n Hydroquinone (R10152, EC 1.8.5.4). Catalysed by sulfide:quinone oxidoreductase: A0O31_01353.
  Thiosulfate => Sulfite. Thiosulfate + Cyanide ion <=> Sulfite + Thiocyanate (R01931, EC 2.8.1.1). Catalysed by thiosulfate/3-mercaptopyruvate sulfurtransferase: A0O31_02191, A0O31_00892.
  Thiosulfate <=> Hydrogen sulfide + Sulfite. Thiosulfate + Menaquinol <=> Sulfite + Hydrogen sulfide + Menaquinone (R10149, EC 1.8.5.5). Catalysed by thiosulfate reductase / polysulfide reductase chain A: A0O31_01685.
  L-Homoserine => O-Succinyl-L-homoserine. Succinyl-CoA + L-Homoserine <=> CoA + O-Succinyl-L-homoserine (R01777, EC 2.3.1.46). Catalysed by homoserine O-acetyltransferase/O-succinyltransferase: A0O31_02212.

## Other genes on the map
  A0O31_02316: alkanesulfonate transporter substrate-binding subunit [K15553]
  ssuC (A0O31_02317): Putative aliphatic sulfonates transport permease protein SsuC [K15554]
  A0O31_02318: iron ABC transporter ATP-binding protein [K15555; EC 7.6.2.14]

This pathway is Sulfur metabolism - Thermus brockianus.
KEGG pathway tbc00920
Class: Metabolism > Energy metabolism

Sulfur is an essential element for life and the metabolism of organic sulfur compounds plays an important role in the global sulfur cycle. Sulfur occurs in various oxidation states ranging from +6 in sulfate to -2 in sulfide (H2S). Sulfate reduction can occur in both an energy consuming assimilatory pathway and an energy producing dissimilatory pathway. The assimilatory pathway, which is found in a wide range of organisms, produces reduced sulfur compounds for the biosynthesis of S-containing amino acids and does not lead to direct excretion of sulfide. In the dissimilatory pathway, which is restricted to obligatory anaerobic bacterial and archaeal lineages, sulfate (or sulfur) is the terminal electron acceptor of the respiratory chain producing large quantities of inorganic sulfide. Both pathways start from the activation of sulfate by reaction with ATP to form adenylyl sulfate (APS). In the assimilatory pathway APS is converted to 3'-phosphoadenylyl sulfate (PAPS) and then reduced to sulfite, and sulfite is further reduced to sulfide by the assimilatory sulfite reductase. In the dissimilatory pathway APS is directly reduced to sulfite, and sulfite is further reduced to sulfide by the dissimilatory sulfite reductase. The capacity for oxidation of sulfur is quite widespread among bacteria and archaea, comprising phototrophs and chemolithoautotrophs. The SOX (sulfur-oxidation) system is a well-known sulfur oxidation pathway and is found in both photosynthetic and non-photosynthetic sulfur-oxidizing bacteria. Green sulfur bacteria and purple sulfur bacteria carry out anoxygenic photosynthesis with reduced sulfur compounds such as sulfide and elemental sulfur, as well as thiosulfate (in some species with the SOX system), as the electron donor for photoautotrophic growth. In some chemolithoautotrophic sulfur oxidizers (such as Thiobacillus denitrificans), it has been suggested that dissimilatory sulfur reduction enzymes operate in the reverse direction, forming a sulfur oxidation pathway from sulfite to APS and then to sulfate.

## Modules complete in this genome
  Sulfur oxidation, SOX system, thiosulfate => sulfate (M00595)
  Sulfur reduction, sulfur => sulfide (M00986)
